D-glycero-D-manno-heptose 7-phosphate biosynthesis in Malaciobacter molluscorum LMG 25693

Class: Carbohydrate biosynthesis. Proteins placed by automatic annotation (unreviewed entries).

Sub-pathway: D-glycero-alpha-D-manno-heptose 7-phosphate and D-glycero-beta-D-manno-heptose 7-phosphate from sedoheptulose 7-phosphate
Step 1 of 1: D-sedoheptulose-7-phosphate isomerase (EC 5.3.1.28). Genes: gmhA (CPU12_03975, A0A2G1DJQ3)
  2 D-sedoheptulose 7-phosphate = D-glycero-alpha-D-manno-heptose 7-phosphate + D-glycero-beta-D-manno-heptose 7-phosphate [RHEA:27489]
